Organism: Glycine max
Source: MapMan bin assignment (MapMan store resource 533)

Genes assigned to this bin (3):
- glyma.03g149700
- glyma.17g181200
- LOC100776358 (exosome complex component RRP4 homolog)

MapMan bin: RNA processing > RNA homeostasis > Exosome complex > EXO9 core complex > component RRP4
Identifier: 16.4.2.1.7
Parent bin: RNA processing > RNA homeostasis > Exosome complex > EXO9 core complex
